D-ribose degradation in Albidovulum denitrificans

Class: Carbohydrate metabolism. Proteins placed by automatic annotation (unreviewed entries).

Sub-pathway: D-ribose 5-phosphate from beta-D-ribopyranose
Step 2 of 2: ribokinase (EC 2.7.1.15). Genes: rbsK (LX70_02230, A0A2S8S769)
  D-ribose + ATP = D-ribose 5-phosphate + ADP + H(+) [RHEA:13697]
